Pathway: Streptomycin biosynthesis - Snodgrassella communis
KEGG pathway scom00521
Organism: Snodgrassella communis (Prokaryotes > Bacteria > Betaproteobacteria > Snodgrassella)
Genes are placed on KEGG's reference pathway by orthology. The organism may not use every step.
Only part of this genome's gene assignments is listed here.
Class: Metabolism > Biosynthesis of other secondary metabolites

dTDP-L-Rha biosynthesis, Glc-1P => dTDP-L-Rha (module M00793, complete in this genome):
1. D-Glucose 1-phosphate => dTDP-glucose. dTTP + D-Glucose 1-phosphate <=> Diphosphate + dTDP-glucose (R02328, EC 2.7.7.24). Catalysed by glucose-1-phosphate thymidylyltransferase: rfbA (PYG29_02435).
2. dTDP-glucose => dTDP-4-oxo-6-deoxy-D-glucose. dTDP-glucose <=> dTDP-4-oxo-6-deoxy-D-glucose + H2O (R06513, EC 4.2.1.46). Catalysed by dTDP-glucose 4,6-dehydratase: rfbB (PYG29_02440).
3. dTDP-4-oxo-6-deoxy-D-glucose <=> dTDP-4-dehydro-beta-L-rhamnose (R06514, EC 5.1.3.13). Catalysed by dTDP-4-dehydrorhamnose 3,5-epimerase: rfbC (PYG29_02430).
4. dTDP-4-dehydro-beta-L-rhamnose => dTDP-L-rhamnose. dTDP-L-rhamnose + NADP+ <=> dTDP-4-dehydro-beta-L-rhamnose + NADPH + H+ (R02777, EC 1.1.1.133). Catalysed by dTDP-4-dehydrorhamnose reductase: rfbD (PYG29_08120).

Further reactions:
* D-Glucose 1-phosphate <=> D-Glucose 6-phosphate (R08639, EC 5.4.2.2). Catalysed by phosphomannomutase / phosphoglucomutase: PYG29_07125.
* 1D-myo-Inositol 3-phosphate => myo-Inositol. 1D-myo-Inositol 3-phosphate + H2O <=> myo-Inositol + Orthophosphate (R01187, EC 3.1.3.25). Catalysed by myo-inositol-1(or 4)-monophosphatase: PYG29_06330.

Modules complete in this genome:
* dTDP-L-Rha biosynthesis, Glc-1P => dTDP-L-Rha (M00793)
